2609963.3 (emmamglass/ProbioticsAndWomensHealth): Valine, leucine and isoleucine degradation
Organism: Haemophilus seminalis
12 reactions and 4 genes.
The model file names no subsystems; reactions are grouped by the subsystem or pathway that their identifiers have in BiGG, VMH, KEGG or MetaCyc, so a group may be only a fragment of its pathway.
The model names genes by KEGG entries, such as hhz:NCTC10839_00995. These are probably homologs, not this organism's own genes.

- FAD + Isovaleryl-CoA ⇌ FADH2 + Dimethylacryloyl-CoA in the cytosol. Isovaleryl-Coa Dehydrogenase (EC 1.3.8.4, 1.3.99.10, 1.3.99.3), encoded by hhz:NCTC10839_00995.
- H2O + Dimethylacryloyl-CoA ⇌ 3-Hydroxyisovaleryl-CoA in the cytosol. Enoyl-Coa Hydratase, 3-Hydroxyisovaleryl-Coa Forming (EC 4.2.1.17), encoded by dex:HWD60_13890.
- Methacrylyl-CoA + H2O ⇌ (S)-3-Hydroxyisobutyryl-CoA in the cytosol. (S)-3-Hydroxyisobutyryl-CoA hydro-lyase (EC 4.2.1.17), encoded by dex:HWD60_13890.
- 2-methyl-3-hydroxy-butyryl-CoA ⇌ Tiglyl-CoA + H2O in the cytosol. Unsaturated Acyl-Coa Hydratase (EC 4.2.1.17), encoded by dex:HWD60_13890.
- 2-Oxoglutarate + L-Valine ⇌ L-Glutamate + 3-Methyl-2-oxobutanoate in the cytosol. Valine Transaminase (EC 2.6.1.42, 2.6.1.6), encoded by hay:C3V42_07285.
- L-Isoleucine + 2-Oxoglutarate ⇌ L-Glutamate + 3MOP in the cytosol. Isoleucine Transaminase (EC 2.6.1.42), encoded by hay:C3V42_07285.
- L-Leucine + 2-Oxoglutarate ⇌ L-Glutamate + 4MOP in the cytosol. BRANCHED-CHAINAMINOTRANSFERLEU-RXN (EC 2.6.1.42, 2.6.1.6, 2.6.1.67), encoded by hay:C3V42_07285.
- 4MOP + TPP + H+ ⇌ 3-Methyl-1-hydroxybutyl-TPP + CO2 in the cytosol. 3-methyl-2-oxobutanoate dehydrogenase, 4-Methyl-2-oxopentanoate transforming (EC 1.2.4.4), encoded by phm:PSMK_10410.
- TPP + H+ + 3MOP ⇌ 2-Methyl-1-hydroxybutyl-TPP + CO2 in the cytosol. 3-methyl-2-oxobutanoate dehydrogenase, 3-Methyl-2-oxopentanoate transforming (EC 1.2.4.4), encoded by phm:PSMK_10410.
- TPP + H+ + 3-Methyl-2-oxobutanoate ⇌ CO2 + 2-Methyl-1-hydroxypropyl-TPP in the cytosol. 3-methyl-2-oxobutanoate dehydrogenase (EC 1.2.4.4), encoded by phm:PSMK_10410.
- 2-Methyl-1-hydroxypropyl-TPP + Lipoamide ⇌ TPP + S-(2-Methylpropionyl)-dihydrolipoamide in the cytosol. 3-methyl-2-oxobutanoate dehydrogenase, 2-Methyl-1-hydroxypropyl-ThPP transforming (EC 1.2.4.4), encoded by phm:PSMK_10410.
- HMG-CoA ⇌ 3-Methylglutaconyl-CoA + H2O in the cytosol. Methylglutaconyl-Coa Hydratase (EC 4.2.1.18), no gene assigned.

Genes: hhz:NCTC10839_00995, phm:PSMK_10410, dex:HWD60_13890, hay:C3V42_07285